CRH
Organism: Macaca mulatta

Receptors in cell-cell communication lists:
- CRHR1 (Corticotropin-releasing hormone receptor 1): listed by ConnectomeDB2025; inferred from the human pair; PMID 11123370, 15450949, 7692441, 9178757, 9326293, 9851694
- CRHR2: listed by ConnectomeDB2025; inferred from the human pair; PMID 11123370, 15450949, 8536644